# Glyoxylate and dicarboxylate metabolism - Caldisphaera lagunensis
KEGG pathway clg00630
Organism: Caldisphaera lagunensis (Prokaryotes > Archaea > Thermoproteota > Caldisphaera)
Projected from a reference pathway through KEGG orthologs, so not all of it need apply to this organism.
Class: Metabolism > Carbohydrate metabolism

Reactions
  Acetyl-CoA => Acetoacetyl-CoA. 2 Acetyl-CoA <=> CoA + Acetoacetyl-CoA (R00238, EC 2.3.1.9). Catalysed by acetyl-CoA C-acetyltransferase: Calag_0498, Calag_1255, Calag_0129, Calag_0130, Calag_1038.
  (R)-Methylmalonyl-CoA <=> Succinyl-CoA (R00833, EC 5.4.99.2). Catalysed by methylmalonyl-CoA mutase, N-terminal domain: Calag_0472; methylmalonyl-CoA mutase, C-terminal domain: Calag_0473.
  2-Phosphoglycolate => Glycolate. 2-Phosphoglycolate + H2O <=> Glycolate + Orthophosphate (R01334, EC 3.1.3.18). Catalysed by phosphoglycolate phosphatase: Calag_0013.
  Glycolate + Oxygen <=> Glyoxylate + Hydrogen peroxide (R00475, EC 1.1.3.15). Catalysed by glycolate dehydrogenase FAD-linked subunit: Calag_0248.
  Glycine => L-Serine. 5,10-Methylenetetrahydrofolate + Glycine + H2O <=> Tetrahydrofolate + L-Serine (R00945, EC 2.1.2.1). Catalysed by glycine hydroxymethyltransferase: Calag_1193.
  Hydroxypyruvate => D-Glycerate. D-Glycerate + NAD+ <=> Hydroxypyruvate + NADH + H+ (R01388, EC 1.1.1.26). Catalysed by glyoxylate reductase: Calag_1096.
  Glycine => Ammonia. Glycine + Tetrahydrofolate + NAD+ <=> 5,10-Methylenetetrahydrofolate + Ammonia + CO2 + NADH + H+ (R01221, EC 1.4.1.27). Catalysed by glycine cleavage system P protein (glycine dehydrogenase) subunit 1: Calag_0722; glycine cleavage system P protein (glycine dehydrogenase) subunit 2: Calag_0721; dihydrolipoyl dehydrogenase: Calag_1243, Calag_0578; glycine cleavage system T protein (aminomethyltransferase): Calag_1559; glycine cleavage system H protein: Calag_0980.
  Citrate <=> cis-Aconitate. Citrate <=> cis-Aconitate + H2O (R01325, EC 4.2.1.3). Catalysed by aconitate hydratase: Calag_0646.
  cis-Aconitate <=> Isocitrate. Isocitrate <=> cis-Aconitate + H2O (R01900, EC 4.2.1.3). Catalysed by aconitate hydratase: Calag_0646.
  (S)-Malate <=> Oxaloacetate. (S)-Malate + NAD+ <=> Oxaloacetate + NADH + H+ (R00342, EC 1.1.1.37). Catalysed by malate dehydrogenase: Calag_1244.
  Formate <=> CO2. Formate + NAD+ <=> H+ + CO2 + NADH (R00519, EC 1.17.1.9). Catalysed by formate dehydrogenase major subunit: Calag_1200, Calag_0830.
  Glycolate => Glyoxylate. Glycolate + Acceptor <=> Glyoxylate + Reduced acceptor (R00476, EC 1.1.99.14). Catalysed by glycolate dehydrogenase FAD-linked subunit: Calag_0248.
  Glycolate <=> Glyoxylate. Glycolate + NAD+ <=> Glyoxylate + NADH + H+ (R00717, EC 1.1.1.26). Catalysed by glyoxylate reductase: Calag_1096.
  L-Glutamate => L-Glutamine. ATP + L-Glutamate + Ammonia <=> ADP + Orthophosphate + L-Glutamine (R00253, EC 6.3.1.2). Catalysed by glutamine synthetase: Calag_1103.
  D-Glycerate => 2-Phospho-D-glycerate. D-Glycerate + ATP <=> 2-Phospho-D-glycerate + ADP (R08572, EC 2.7.1.165). Catalysed by glycerate 2-kinase: Calag_0545.
  Acetate => Acetyl-CoA. ATP + Acetate + CoA <=> AMP + Diphosphate + Acetyl-CoA (R00235, EC 6.2.1.1). Catalysed by acetyl-CoA synthetase: Calag_0256, Calag_0127, Calag_0128, Calag_0809, Calag_1542, Calag_0758.

Modules complete in this genome
  Glycine cleavage system (M00621)
